Photosynthesis > photophosphorylation > photosystem I > PS-I complex > component PsaE
Chlamydomonas reinhardtii, MapMan bin assignment (PLAZA 5.0)

Identifier: 1.1.4.2.5
Parent bin: Photosynthesis > photophosphorylation > photosystem I > PS-I complex

Genes assigned to this bin (1):
- CHLRE_10g420350v5 (uncharacterized protein)
